# Arginine and proline metabolism - Alloactinosynnema sp. L-07
KEGG pathway alo00330
Organism: Alloactinosynnema sp. L-07 (Prokaryotes > Bacteria > Actinomycetota > Alloactinosynnema)
The steps and any description are KEGG's general ones. This genome's genes are matched to them by orthology.
Class: Metabolism > Amino acid metabolism

## Proline metabolism (module M00972, complete in this genome)
1) L-Ornithine <=> L-Glutamate 5-semialdehyde. L-Ornithine + 2-Oxoglutarate <=> L-Glutamate 5-semialdehyde + L-Glutamate (R00667, EC 2.6.1.13). Catalysed by ornithine--oxo-acid transaminase: CRK55910.
2) L-Glutamate 5-semialdehyde <=> (S)-1-Pyrroline-5-carboxylate. L-Glutamate 5-semialdehyde <=> (S)-1-Pyrroline-5-carboxylate + H2O (R03314). Non-enzymatic.
3) (S)-1-Pyrroline-5-carboxylate <=> L-Proline. L-Proline + NAD+ <=> (S)-1-Pyrroline-5-carboxylate + NADH + H+ (R01248, EC 1.5.1.2). Catalysed by pyrroline-5-carboxylate reductase: CRK60218. Alternatively: L-Proline + NADP+ <=> (S)-1-Pyrroline-5-carboxylate + NADPH + H+ (R01251, EC 1.5.1.2). Catalysed by pyrroline-5-carboxylate reductase: CRK60218.
4) L-Proline => (S)-1-Pyrroline-5-carboxylate. L-Proline + Quinone <=> (S)-1-Pyrroline-5-carboxylate + Hydroquinone (R01253, EC 1.5.5.2). Catalysed by proline dehydrogenase: CRK60222.

## Proline biosynthesis, glutamate => proline (module M00015, complete in this genome)
1) L-Glutamate => L-Glutamyl 5-phosphate. ATP + L-Glutamate <=> ADP + L-Glutamyl 5-phosphate (R00239, EC 2.7.2.11). Catalysed by glutamate 5-kinase: CRK55485.
2) L-Glutamyl 5-phosphate => L-Glutamate 5-semialdehyde. L-Glutamate 5-semialdehyde + Orthophosphate + NADP+ <=> L-Glutamyl 5-phosphate + NADPH + H+ (R03313, EC 1.2.1.41). Catalysed by glutamate-5-semialdehyde dehydrogenase: CRK62159.
3) L-Glutamate 5-semialdehyde <=> (S)-1-Pyrroline-5-carboxylate. L-Glutamate 5-semialdehyde <=> (S)-1-Pyrroline-5-carboxylate + H2O (R03314). Non-enzymatic.
4) (S)-1-Pyrroline-5-carboxylate <=> L-Proline. Reaction R01251 (CRK60218), as in step 3 of module M00972.

## Polyamine biosynthesis, arginine => ornithine => putrescine (module M00134, complete in this genome)
1) L-Arginine => L-Ornithine. L-Arginine + 2 H2O <=> L-Ornithine + CO2 + 2 Ammonia (R13308, EC 3.5.3.27). Catalysed by arginine dihydrolase: CRK60104.
2) L-Ornithine => Putrescine. L-Ornithine <=> Putrescine + CO2 (R00670, EC 4.1.1.17). Catalysed by ornithine decarboxylase: CRK58340.

## Polyamine biosynthesis, arginine => agmatine => putrescine => spermidine (module M00133, partly present)
1) L-Arginine => Agmatine. Reaction R00566. No gene is listed for this step.
2) Agmatine => Putrescine. Reaction R01157. No gene is listed for this step.
3) New starting compound: S-Adenosyl-L-methionine => S-Adenosylmethioninamine. S-Adenosyl-L-methionine + H+ <=> S-Adenosylmethioninamine + CO2 (R00178, EC 4.1.1.50). Catalysed by S-adenosylmethionine decarboxylase: CRK58341.
4) S-Adenosylmethioninamine + Putrescine => Spermidine. S-Adenosylmethioninamine + Putrescine <=> 5'-Methylthioadenosine + Spermidine (R01920, EC 2.5.1.16). Catalysed by spermidine synthase: CRK58342.

## GABA biosynthesis, eukaryotes, putrescine => GABA (module M00135, partly present)
1) Putrescine => N-Acetylputrescine. Reaction R01156. No gene is listed for this step.
2) N-Acetylputrescine => N4-Acetylaminobutanal. N-Acetylputrescine + H2O + Oxygen <=> N4-Acetylaminobutanal + Ammonia + Hydrogen peroxide (R04025, EC 1.4.3.4). Catalysed by monoamine oxidase: CRK58329.
3) N4-Acetylaminobutanal => 4-Acetamidobutanoate. N4-Acetylaminobutanal + NAD+ + H2O <=> 4-Acetamidobutanoate + NADH + H+ (R05050, EC 1.2.1.3). Catalysed by aldehyde dehydrogenase (NAD+): CRK55372, CRK59560, CRK59835.
4) 4-Acetamidobutanoate => 4-Aminobutanoate. Reaction R01987. No gene is listed for this step.

## Further reactions
- L-Glutamate 5-semialdehyde => L-Glutamate. L-Glutamate 5-semialdehyde + NADP+ + H2O <=> L-Glutamate + NADPH + H+ (R13148, EC 1.2.1.88). Catalysed by 1-pyrroline-5-carboxylate dehydrogenase: CRK59699.
- N(omega)-Hydroxyarginine => Nitric oxide. 2 N(omega)-Hydroxyarginine + Reduced flavodoxin + 2 Oxygen <=> 2 L-Citrulline + 2 Nitric oxide + Oxidized flavodoxin + 2 H2O (R11713, EC 1.14.14.47). Catalysed by nitric-oxide synthase, bacterial: CRK56245, CRK60627.
- 4-Guanidinobutanamide => 4-Guanidinobutanoate. 4-Guanidinobutanamide + H2O <=> 4-Guanidinobutanoate + Ammonia (R03180, EC 3.5.1.4). Catalysed by amidase: CRK55717, CRK56191, CRK58048.
- L-Arginine => N(omega)-Hydroxyarginine. 2 L-Arginine + 2 Reduced flavodoxin + 2 Oxygen <=> 2 N(omega)-Hydroxyarginine + 2 Oxidized flavodoxin + 2 H2O (R11712, EC 1.14.14.47). Catalysed by nitric-oxide synthase, bacterial: CRK56245, CRK60627.
- Agmatine => N-Carbamoylputrescine. Agmatine + H2O <=> N-Carbamoylputrescine + Ammonia (R01416, EC 3.5.3.12). Catalysed by agmatine deiminase: CRK56558.
- 4-Aminobutyraldehyde => 4-Aminobutanoate. 4-Aminobutyraldehyde + NADP+ + H2O <=> 4-Aminobutanoate + NADPH + H+ (R01986, EC 1.2.1.3). Catalysed by aldehyde dehydrogenase (NAD+): CRK55372, CRK59560, CRK59835.
- 4-Aminobutyraldehyde => 4-Aminobutanoate. 4-Aminobutyraldehyde + NAD+ + H2O <=> 4-Aminobutanoate + NADH + H+ (R02549, EC 1.2.1.3). Catalysed by aldehyde dehydrogenase (NAD+): CRK55372, CRK59560, CRK59835.
- Putrescine => 4-Aminobutyraldehyde. Putrescine + 2-Oxoglutarate <=> 4-Aminobutyraldehyde + L-Glutamate (R01155, EC 2.6.1.82). Catalysed by putrescine aminotransferase: CRK58238.
- Creatinine <=> Creatine. Creatinine + H2O <=> Creatine (R01884, EC 3.5.2.10). Catalysed by creatinine amidohydrolase: CRK57983.
- Creatinine => N-Methylhydantoin. Creatinine + H2O <=> N-Methylhydantoin + Ammonia (R02922, EC 3.5.4.21). Catalysed by cytosine/creatinine deaminase: CRK58982.
- L-Glutamate 5-semialdehyde => L-Glutamate. L-Glutamate 5-semialdehyde + NAD+ + H2O <=> L-Glutamate + NADH + H+ (R00245, EC 1.2.1.88). Catalysed by 1-pyrroline-5-carboxylate dehydrogenase: CRK59699.
- (S)-1-Pyrroline-5-carboxylate => L-Glutamate. (S)-1-Pyrroline-5-carboxylate + NAD+ + 2 H2O <=> L-Glutamate + NADH + H+ (R00707, EC 1.2.1.88). Catalysed by 1-pyrroline-5-carboxylate dehydrogenase: CRK59699.
- L-1-Pyrroline-3-hydroxy-5-carboxylate => Hydroxyproline. Hydroxyproline + NAD+ <=> L-1-Pyrroline-3-hydroxy-5-carboxylate + NADH + H+ (R03291, EC 1.5.1.2). Catalysed by pyrroline-5-carboxylate reductase: CRK60218.
- L-1-Pyrroline-3-hydroxy-5-carboxylate => Hydroxyproline. Hydroxyproline + NADP+ <=> L-1-Pyrroline-3-hydroxy-5-carboxylate + NADPH + H+ (R03293, EC 1.5.1.2). Catalysed by pyrroline-5-carboxylate reductase: CRK60218.
- L-4-Hydroxyglutamate semialdehyde => L-erythro-4-Hydroxyglutamate. L-erythro-4-Hydroxyglutamate + NADH + H+ <=> L-4-Hydroxyglutamate semialdehyde + NAD+ + H2O (R05051, EC 1.2.1.88). Catalysed by 1-pyrroline-5-carboxylate dehydrogenase: CRK59699.
- L-1-Pyrroline-3-hydroxy-5-carboxylate => L-erythro-4-Hydroxyglutamate. L-1-Pyrroline-3-hydroxy-5-carboxylate + NAD+ + 2 H2O <=> L-erythro-4-Hydroxyglutamate + NADH + H+ (R04444, EC 1.2.1.88). Catalysed by 1-pyrroline-5-carboxylate dehydrogenase: CRK59699.
- L-1-Pyrroline-3-hydroxy-5-carboxylate => L-erythro-4-Hydroxyglutamate. L-1-Pyrroline-3-hydroxy-5-carboxylate + NADP+ + 2 H2O <=> L-erythro-4-Hydroxyglutamate + NADPH + H+ (R04445, EC 1.2.1.88). Catalysed by 1-pyrroline-5-carboxylate dehydrogenase: CRK59699.
- L-Proline <=> D-Proline (R01255, EC 5.1.1.4). Catalysed by proline racemase: CRK56018.
- Peptide => L-Proline. Peptide + H2O <=> L-Proline + Peptide (R00135, EC 3.4.11.5). Catalysed by proline iminopeptidase: CRK61846.

## Modules complete in this genome
- Polyamine biosynthesis, arginine => ornithine => putrescine (M00134)
- Proline biosynthesis, glutamate => proline (M00015)
- Proline degradation, proline => glutamate (M00970)
- Proline metabolism (M00972)
